A KEGG organism pathway
Organism: Sciurus carolinensis (gray squirrel) (Eukaryotes > Animals > Mammals > Rodents)
Derived from the reference map by orthology, which does not show that the pathway is active here.

## Interactions and regulation (reference wiring, genes placed by orthology)
124974743 [IGH] activates the complex of C1s + C1qa/C1qb/C1qc + C1r.
The complex of C1s + C1qa/C1qb/C1qc + C1r activates the complex of C4a + C2.
The complex of C4a + C2 activates C3.
Cd80/Cd86 activates Cd28.
Cd40lg activates Cd40.
124974743 [IGH] activates Fcgr1a/Fcgr2a/124993198 [FCGR3].

## Genes
124977216: cathepsin G-like isoform X1 [K01319; EC 3.4.21.20]
C1r (124982534): complement C1r subcomponent [K01330; EC 3.4.21.41]
C1s (124983519): complement C1s subcomponent-like [K01331; EC 3.4.21.42]
C2 (124989526): complement C2 [K01332; EC 3.4.21.43]
Tnf (124988890): tumor necrosis factor superfamily, member 2 [K03156]
Cd40 (124978300): tumor necrosis factor receptor superfamily member 5-like isoform X1 [K03160]
Cd40lg (124972262): tumor necrosis factor ligand superfamily member 5 [K03161]
C1qa (124992781): complement C1q subcomponent subunit A-like [K03986]
C1qb (124981820): complement C1q subcomponent subunit B-like isoform X1 [K03987]
C1qc (124991547): complement C1q subcomponent subunit C-like [K03988]
C4a (124988769): complement C4-A [K03989]
C3 (124968300): complement C3 [K03990]
124964350: complement C5 isoform X1 [K03994]
C6 (124987052): complement component 6 [K03995]
C7 (124987380): complement component 7 [K03996]
C8a (124966713): complement component 8 subunit alpha [K03997]
C8b (124963658): complement component 8 subunit beta [K03998]
C8g (124964721): complement component 8 subunit gamma [K03999]
C9 (124986334): complement component 9 [K04000]
Ifng (124983352): interferon gamma [K04687]
Grin2a (124970656): glutamate receptor ionotropic, NMDA 2A [K05209]
Grin2b (124983215): glutamate receptor ionotropic, NMDA 2B [K05210]
Cd80 (124992324): CD80 antigen [K05412]
Cd86 (124992309): T-lymphocyte activation antigen CD86-like isoform X1 [K05413]
Il10 (124961999): interleukin 10 [K05443]
Actn4 (124966328): alpha-actinin-4 isoform X1 [K05699]
Actn1 (124977138): LOW QUALITY PROTEIN: alpha-actinin-1-like [K05699]
124993198: low affinity immunoglobulin gamma Fc region receptor III-A-like isoform X1 [K06463]
Cd28 (124980653): CD28 antigen [K06470]
Fcgr2a (124993167): low affinity immunoglobulin gamma Fc region receptor III-like isoform X1 [K06472]
Fcgr1a (124979108): high affinity immunoglobulin gamma Fc receptor I-like [K06498]
124988626: HLA class II histocompatibility antigen, DRB1 beta chain-like [K06752]
124988659: mamu class II histocompatibility antigen, DR alpha chain-like [K06752]
124988700: HLA class II histocompatibility antigen, DO alpha chain-like [K06752]
124988738: HLA class II histocompatibility antigen, DP alpha 1 chain-like [K06752]
124988813: HLA class II histocompatibility antigen, DQ beta 1 chain-like [K06752]
124988856: HLA class II histocompatibility antigen, DM beta chain-like [K06752]
124988891: HLA class II histocompatibility antigen, DM alpha chain [K06752]
124988896: HLA class II histocompatibility antigen, DO beta chain-like [K06752]
124988919: HLA class II histocompatibility antigen, DQ alpha 2 chain-like [K06752]
124988998: HLA class II histocompatibility antigen, DQ alpha 1 chain-like [K06752]
124989317: HLA class II histocompatibility antigen, DP beta 1 chain-like [K06752]
124989318: HLA class II histocompatibility antigen, DQ beta 1 chain-like [K06752]
124989319: HLA class II histocompatibility antigen, DRB1 beta chain-like [K06752]
124974743: uncharacterized protein LOC124974743 [K06856]
Trim21 (124958857): E3 ubiquitin-protein ligase TRIM21-like [K10651; EC 2.3.2.27]
Snrpb (124970725): small nuclear ribonucleoprotein B and B' [K11086]
124984710: small nuclear ribonucleoprotein B and B' [K11086]
Snrpd1 (124965451): small nuclear ribonucleoprotein D1 [K11087]
124978829: small nuclear ribonucleoprotein D1 [K11087]
124978897: small nuclear ribonucleoprotein D1 [K11087]
124988257: small nuclear ribonucleoprotein D3 [K11088]
Snrpd3 (124990438): small nuclear ribonucleoprotein D3 [K11088]
Ro60 (124962094): 60 kDa SS-A/Ro ribonucleoprotein [K11089]
Ssb (124980741): lupus La protein [K11090]
124958840: histone H2AX [K11251]
124959587: histone H2A.V-like [K11251]
124971420: histone H2A-Bbd type 1-like [K11251]
124971727: histone H2A-Bbd type 2/3-like [K11251]
124971733: histone H2A-Bbd type 2/3-like [K11251]
124972606: histone H2A-Bbd type 2/3-like [K11251]
124973190: histone H2A.Z-like [K11251]
124973336: histone H2A.V-like [K11251]
124975089: histone H2A type 3 [K11251]
124979208: histone H2A type 2-A [K11251]
124979213: histone H2A type 2-A [K11251]
124983655: histone H2A.J [K11251]
124985130: core histone macro-H2A.2 [K11251]
124986554: core histone macro-H2A.1 isoform X1 [K11251]
124988074: histone H2A type 1-A-like [K11251]
124988098: histone H2A type 1-C [K11251]
124988099: histone H2A type 1-B [K11251]
124988100: histone H2A type 1-B [K11251]
124988101: histone H2A type 1-B [K11251]
124988124: histone H2A type 1-H-like [K11251]
124988209: histone H2A type 1-E [K11251]
124988210: histone H2A type 1-E [K11251]
124988211: histone H2A type 1-E-like [K11251]
124988212: histone H2A type 1-E [K11251]
124988213: histone H2A type 1 [K11251]
124988214: histone H2A type 1-J [K11251]
124988215: histone H2A type 1-J [K11251]
124988532: histone H2A.V-like isoform X1 [K11251]
124989477: histone H2A type 1-like [K11251]
124990207: histone H2A.V [K11251]
124992932: histone H2A type 2-B [K11251]
124992938: histone H2A type 2-C [K11251]
124994795: histone H2A.V-like [K11251]
124995056: histone H2A.Z [K11251]
124964446: histone H2B type 2-E [K11252]
124971584: late histone H2B.L4-like [K11252]
124971587: histone H2B-like [K11252]
124971589: histone H2B-like [K11252]
124971590: late histone H2B.L4-like [K11252]
124971592: late histone H2B.L4-like [K11252]
124971593: histone H2B-like [K11252]
124975090: histone H2B type 3-B [K11252]
124975096: H2B.U histone 2 [K11252]
124979222: histone H2B type 2-E [K11252]
124979224: histone H2B type 2-F [K11252]
124979226: histone H2B type 2-E [K11252]
124986632: histone H2B subacrosomal variant-like [K11252]
124988075: histone H2B type 1-A [K11252]
124988102: histone H2B type 1-C/E/F/G/I [K11252]
124988103: histone H2B type 1-M-like [K11252]
124988104: histone H2B type 1-C/E/F/G/I [K11252]
124988105: histone H2B type 1-C/E/F/G/I [K11252]
124988106: histone H2B type 1-C/E/F/G/I [K11252]
124988107: histone H2B type 1-B-like [K11252]
124988123: histone H2B type 1-C/E/F/G/I-like isoform X1 [K11252]
124988125: histone H2B type 1-C/E/F/G/I [K11252]
124988216: histone H2B type 1-C/E/F/G/I [K11252]
124988217: histone H2B type 1-C/E/F/G/I [K11252]
124988219: histone H2B type 1-K [K11252]
124988220: histone H2B type 1-K [K11252]
124988221: histone H2B type 1-K [K11252]
124988222: histone H2B type 1-K-like [K11252]
124989435: late histone H2B.L4-like [K11252]
124990563: histone H2B type 2-K1-like [K11252]
124961536: histone H3.3A [K11253]
124964422: histone H3.3A-like [K11253]
124965647: histone H3.3A-like [K11253]
124970608: histone H3.3A-like [K11253]
124975622: histone H3.3A-like [K11253]
124979254: histone H3 [K11253]
124984693: histone H3.3A-like [K11253]
124985795: histone H3.3A-like [K11253]
124987349: histone H3.3A-like [K11253]
124988094: histone H3 [K11253]
124988095: histone H3 [K11253]
124988097: histone H3 [K11253]
124988128: histone H3.1-like [K11253]
124988205: histone H3.1-like [K11253]
124988206: histone H3.1 [K11253]
124988208: histone H3.1 [K11253]
124988559: histone H3.1 [K11253]
124991216: histone H3.3A-like [K11253]
124979237: histone H4 [K11254]
124983181: histone H4 [K11254]
124988108: histone H4 [K11254]
124988109: histone H4 [K11254]
124988110: histone H4 [K11254]
124988111: histone H4 [K11254]
124988127: histone H4 [K11254]
124988223: histone H4 [K11254]
124988224: histone H4 [K11254]
124988225: histone H4 [K11254]

This pathway is Systemic lupus erythematosus - Sciurus carolinensis (gray squirrel).
KEGG pathway ncar05322
Class: Human Diseases > Immune disease
